A KEGG organism pathway
Organism: Borreliella kurtenbachii (Prokaryotes > Bacteria > Spirochaetota > Borreliella)
Genes are placed on KEGG's reference pathway by orthology. The organism may not use every step.
Only part of this genome's gene assignments is listed here.

Genes:
* dnaK (QIA22_03155): molecular chaperone DnaK [K04043]
* groL (QIA22_03840): chaperonin GroEL [K04077; EC 5.6.1.7]
* htpG (QIA22_03355): molecular chaperone HtpG [K04079]

The pathway described above: Integrated stress response (ISR) signaling pathway - Borreliella kurtenbachii
KEGG pathway bku04156
Class: Cellular Processes > Cell growth and death
